Organism: Ceratophyllum demersum
Source: MapMan bin assignment (PLAZA 5.0)

Genes assigned to this bin (2):
- CDE04G3246
- CDE12G0168

MapMan bin: Photosynthesis > calvin cycle > ribulose-1,5-bisphosphat carboxylase/oxygenase (RuBisCo) activity > RuBisCo assembly > auxiliary co-chaperone (CPN10)
Identifier: 1.2.1.2.3
Parent bin: Photosynthesis > calvin cycle > ribulose-1,5-bisphosphat carboxylase/oxygenase (RuBisCo) activity > RuBisCo assembly
